Pathway: Glycine, serine and threonine metabolism - Rhizobiales bacterium NRL2
KEGG pathway rbm00260
Organism: Rhizobiales bacterium NRL2 (Prokaryotes > Bacteria > Alphaproteobacteria > unclassified Rhizobiales)
The steps and any description are KEGG's general ones. This genome's genes are matched to them by orthology.
Class: Metabolism > Amino acid metabolism

Serine is derived from 3-phospho-D-glycerate, an intermediate of glycolysis, and glycine is derived from serine. Threonine is an essential amino acid, which animals cannot synthesize. In bacteria and plants, threonine is derived from aspartate.

## Threonine biosynthesis, aspartate => homoserine => threonine (module M00018, complete in this genome)
1) L-Aspartate => 4-Phospho-L-aspartate. ATP + L-Aspartate <=> ADP + 4-Phospho-L-aspartate (R00480, EC 2.7.2.4). Catalysed by aspartate kinase: TEF_14775, TEF_17225.
2) 4-Phospho-L-aspartate => L-Aspartate 4-semialdehyde. L-Aspartate 4-semialdehyde + Orthophosphate + NADP+ <=> 4-Phospho-L-aspartate + NADPH + H+ (R02291, EC 1.2.1.11). Catalysed by aspartate-semialdehyde dehydrogenase: TEF_02690, TEF_13565.
3) L-Aspartate 4-semialdehyde <=> L-Homoserine. L-Homoserine + NAD+ <=> L-Aspartate 4-semialdehyde + NADH + H+ (R01773, EC 1.1.1.3). Catalysed by homoserine dehydrogenase: TEF_12350. Alternatively: L-Homoserine + NADP+ <=> L-Aspartate 4-semialdehyde + NADPH + H+ (R01775, EC 1.1.1.3). Catalysed by homoserine dehydrogenase: TEF_12350.
4) L-Homoserine => O-Phospho-L-homoserine. ATP + L-Homoserine <=> ADP + O-Phospho-L-homoserine (R01771, EC 2.7.1.39). Catalysed by homoserine kinase type II: TEF_09420.
5) O-Phospho-L-homoserine => L-Threonine. O-Phospho-L-homoserine + H2O <=> L-Threonine + Orthophosphate (R01466, EC 4.2.3.1). Catalysed by threonine synthase: TEF_16195.

## Ectoine biosynthesis, aspartate => ectoine (module M00033, complete in this genome)
1) L-Aspartate => 4-Phospho-L-aspartate. Reaction R00480 (TEF_14775, TEF_17225), as in step 1 of module M00018.
2) 4-Phospho-L-aspartate => L-Aspartate 4-semialdehyde. Reaction R02291 (TEF_02690, TEF_13565), as in step 2 of module M00018.
3) L-Aspartate 4-semialdehyde => L-2,4-Diaminobutanoate. L-Glutamate + L-Aspartate 4-semialdehyde <=> 2-Oxoglutarate + L-2,4-Diaminobutanoate (R06977, EC 2.6.1.76). Catalysed by diaminobutyrate-2-oxoglutarate transaminase: TEF_14765; L-2,4-diaminobutyrate transaminase: TEF_15085.
4) L-2,4-Diaminobutanoate => N(gamma)-Acetyldiaminobutyrate. L-2,4-Diaminobutanoate + Acetyl-CoA <=> N(gamma)-Acetyldiaminobutyrate + CoA (R06978, EC 2.3.1.178). Catalysed by L-2,4-diaminobutyric acid acetyltransferase: TEF_14760.
5) N(gamma)-Acetyldiaminobutyrate => Ectoine. N(gamma)-Acetyldiaminobutyrate <=> H2O + Ectoine (R06979, EC 4.2.1.108). Catalysed by L-ectoine synthase: TEF_14770.

## Serine biosynthesis, glycerate-3P => serine (module M00020, complete in this genome)
1) 3-Phospho-D-glycerate <=> 3-Phosphonooxypyruvate. 3-Phospho-D-glycerate + NAD+ <=> 3-Phosphonooxypyruvate + NADH + H+ (R01513, EC 1.1.1.95). Catalysed by D-3-phosphoglycerate dehydrogenase / 2-oxoglutarate reductase: TEF_10340, TEF_01460.
2) 3-Phosphonooxypyruvate <=> O-Phospho-L-serine. O-Phospho-L-serine + 2-Oxoglutarate <=> 3-Phosphonooxypyruvate + L-Glutamate (R04173, EC 2.6.1.52). Catalysed by phosphoserine aminotransferase: TEF_01465.
3) O-Phospho-L-serine => L-Serine. O-Phospho-L-serine + H2O <=> L-Serine + Orthophosphate (R00582, EC 3.1.3.3). Catalysed by phosphoserine phosphatase: TEF_01850.

## Betaine biosynthesis, choline => betaine (module M00555, complete in this genome)
1) Choline => Betaine aldehyde. Choline + Acceptor <=> Betaine aldehyde + Reduced acceptor (R01025, EC 1.1.99.1). Catalysed by choline dehydrogenase: TEF_05130.
2) Betaine aldehyde => Betaine. Betaine aldehyde + NAD+ + H2O <=> Betaine + NADH + 2 H+ (R02565, EC 1.2.1.8). Catalysed by betaine-aldehyde dehydrogenase: TEF_11255. Alternatively: Betaine aldehyde + NADP+ + H2O <=> Betaine + NADPH + 2 H+ (R02566, EC 1.2.1.8). Catalysed by betaine-aldehyde dehydrogenase: TEF_11255.

## Glycine cleavage system (module M00621, complete in this genome)
1) Glycine + Lipoylprotein <=> [Protein]-S8-aminomethyldihydrolipoyllysine + CO2 (R03425, EC 1.4.4.2). Catalysed by glycine cleavage system P protein (glycine dehydrogenase) subunit 1: TEF_21390; glycine cleavage system P protein (glycine dehydrogenase) subunit 2: TEF_21385.
2) [Protein]-S8-aminomethyldihydrolipoyllysine + Tetrahydrofolate <=> Dihydrolipoylprotein + 5,10-Methylenetetrahydrofolate + Ammonia (R04125, EC 2.1.2.10). Catalysed by glycine cleavage system T protein (aminomethyltransferase): gcvT (TEF_21400).
3) Dihydrolipoylprotein => Lipoylprotein. Dihydrolipoylprotein + NAD+ <=> Lipoylprotein + NADH + H+ (R03815, EC 1.8.1.4). Catalysed by dihydrolipoyl dehydrogenase: TEF_09665, TEF_19580.
4) From the substrate of step 2: Glycine + Tetrahydrofolate => Ammonia + 5,10-Methylenetetrahydrofolate. Glycine + Tetrahydrofolate + NAD+ <=> 5,10-Methylenetetrahydrofolate + Ammonia + CO2 + NADH + H+ (R01221, EC 1.4.1.27). Catalysed by glycine cleavage system P protein (glycine dehydrogenase) subunit 1: TEF_21390; glycine cleavage system P protein (glycine dehydrogenase) subunit 2: TEF_21385; dihydrolipoyl dehydrogenase: TEF_09665, TEF_19580; glycine cleavage system T protein (aminomethyltransferase): gcvT; glycine cleavage system H protein: TEF_21395.

## Cysteine biosynthesis, homocysteine + serine => cysteine (module M00338, complete in this genome)
1) L-Serine + L-Homocysteine => L-Cystathionine. L-Serine + L-Homocysteine <=> L-Cystathionine + H2O (R01290, EC 4.2.1.22). Catalysed by cystathionine beta-synthase: TEF_00860.
2) L-Cystathionine <=> L-Cysteine. L-Cystathionine + H2O <=> L-Cysteine + Ammonia + 2-Oxobutanoate (R01001, EC 4.4.1.1). Catalysed by cystathionine gamma-lyase: TEF_12275.

## Betaine degradation, bacteria, betaine => pyruvate (module M00975, partly present)
1) Betaine => N,N-Dimethylglycine. Reaction R13016. No gene is listed for this step.
2) N,N-Dimethylglycine => Sarcosine. N,N-Dimethylglycine + Tetrahydrofolate + Electron-transferring flavoprotein <=> Sarcosine + 5,10-Methylenetetrahydrofolate + Reduced electron-transferring flavoprotein (R01565, EC 1.5.8.4). Catalysed by dimethylglycine dehydrogenase: TEF_07375, TEF_16760.
3) Sarcosine => Glycine. Sarcosine + H2O + Oxygen <=> Glycine + Formaldehyde + Hydrogen peroxide (R00610, EC 1.5.3.1). Catalysed by sarcosine oxidase, subunit alpha: TEF_14130; sarcosine oxidase, subunit beta: TEF_14120; sarcosine oxidase, subunit delta: TEF_14125; sarcosine oxidase, subunit gamma: TEF_14135. Alternatively: Sarcosine + Tetrahydrofolate + Oxygen <=> Glycine + 5,10-Methylenetetrahydrofolate + Hydrogen peroxide (R12967, EC 1.5.3.24). Catalysed by sarcosine oxidase, subunit alpha: TEF_14130; sarcosine oxidase, subunit beta: TEF_14120; sarcosine oxidase, subunit delta: TEF_14125; sarcosine oxidase, subunit gamma: TEF_14135.
4) Glycine <=> L-Serine. 5,10-Methylenetetrahydrofolate + Glycine + H2O <=> Tetrahydrofolate + L-Serine (R00945, EC 2.1.2.1). Catalysed by glycine hydroxymethyltransferase: glyA (TEF_07740).
5) L-Serine => Pyruvate. L-Serine <=> Pyruvate + Ammonia (R00220, EC 4.3.1.17, 4.3.1.19). Catalysed by L-serine dehydratase: TEF_17800; threonine dehydratase: TEF_16140, TEF_00865, eutB (TEF_15095).

## Further reactions
  Ectoine => N(alpha)-Acetyl-L-2,4-diaminobutyrate. Ectoine + H2O <=> N(alpha)-Acetyl-L-2,4-diaminobutyrate (R09800, EC 3.5.4.44). Catalysed by ectoine hydrolase: TEF_15100.
  Ectoine => 5-Hydroxyectoine. Ectoine + 2-Oxoglutarate + Oxygen <=> 5-Hydroxyectoine + Succinate + CO2 (R08050, EC 1.14.11.55). Catalysed by ectoine hydroxylase: TEF_18675.
  5-Hydroxyectoine <=> (2S,3S)-2-Acetamido-3-hydroxy-4-aminobutyrate. 5-Hydroxyectoine + H2O <=> (2S,3S)-2-Acetamido-3-hydroxy-4-aminobutyrate (R13638, EC 3.5.4.44). Catalysed by ectoine hydrolase: TEF_15100.
  L-Threonine <=> Glycine. L-Threonine <=> Glycine + Acetaldehyde (R00751, EC 4.1.2.48). Catalysed by threonine aldolase: TEF_19330.
  Sarcosine => Betaine. 2 S-Adenosyl-L-methionine + Sarcosine <=> 2 S-Adenosyl-L-homocysteine + Betaine (R10061, EC 2.1.1.157). Catalysed by sarcosine/dimethylglycine N-methyltransferase: TEF_13940; glycine/sarcosine/dimethylglycine N-methyltransferase: TEF_00780.
  Glycine <=> Glyoxylate. Glycine + 2-Oxoglutarate <=> Glyoxylate + L-Glutamate (R00372, EC 2.6.1.44). Catalysed by alanine-glyoxylate transaminase / serine-glyoxylate transaminase / serine-pyruvate transaminase: TEF_05510.
  Glycine => Guanidinoacetate. L-Arginine + Glycine <=> L-Ornithine + Guanidinoacetate (R00565, EC 2.1.4.1). Catalysed by glycine amidinotransferase: TEF_16145.
  Glycine => 5-Aminolevulinate. Succinyl-CoA + Glycine <=> 5-Aminolevulinate + CoA + CO2 (R00830, EC 2.3.1.37). Catalysed by 5-aminolevulinate synthase: TEF_17980.
  Glycine <=> L-Allothreonine. L-Allothreonine <=> Glycine + Acetaldehyde (R06171, EC 4.1.2.48). Catalysed by threonine aldolase: TEF_19330.
  Glycine => N,N-Dimethylglycine. 2 S-Adenosyl-L-methionine + Glycine <=> 2 S-Adenosyl-L-homocysteine + N,N-Dimethylglycine (R10060, EC 2.1.1.156). Catalysed by glycine/sarcosine/dimethylglycine N-methyltransferase: TEF_00780.
  L-Threonine => 2-Oxobutanoate. L-Threonine <=> 2-Oxobutanoate + Ammonia (R00996, EC 4.3.1.19). Catalysed by threonine dehydratase: TEF_16140, TEF_00865, eutB.
  L-Serine <=> Hydroxypyruvate. L-Serine + Pyruvate <=> Hydroxypyruvate + L-Alanine (R00585, EC 2.6.1.51). Catalysed by alanine-glyoxylate transaminase / serine-glyoxylate transaminase / serine-pyruvate transaminase: TEF_05510.
  L-Serine <=> Glycine. L-Serine + Glyoxylate <=> Hydroxypyruvate + Glycine (R00588, EC 2.6.1.45). Catalysed by alanine-glyoxylate transaminase / serine-glyoxylate transaminase / serine-pyruvate transaminase: TEF_05510.
  L-Serine => L-Cysteine. L-Serine + Hydrogen sulfide <=> L-Cysteine + H2O (R00891, EC 4.2.1.22). Catalysed by cystathionine beta-synthase: TEF_00860.
  L-Serine => L-Tryptophan. L-Serine + Indoleglycerol phosphate <=> L-Tryptophan + D-Glyceraldehyde 3-phosphate + H2O (R02722, EC 4.2.1.20). Catalysed by tryptophan synthase alpha chain: TEF_05180; tryptophan synthase beta chain: TEF_05185.
  D-Glycerate <=> Hydroxypyruvate. D-Glycerate + NAD+ <=> Hydroxypyruvate + NADH + H+ (R01388, EC 1.1.1.81). Catalysed by glyoxylate/hydroxypyruvate reductase: TEF_04765.
  D-Glycerate <=> Hydroxypyruvate. D-Glycerate + NADP+ <=> Hydroxypyruvate + NADPH + H+ (R01392, EC 1.1.1.79, 1.1.1.81). Catalysed by glyoxylate/hydroxypyruvate reductase: TEF_04765.
  D-Glycerate => 2-Phospho-D-glycerate. D-Glycerate + ATP <=> 2-Phospho-D-glycerate + ADP (R08572, EC 2.7.1.165). Catalysed by glycerate 2-kinase: TEF_18155.
  2-Phospho-D-glycerate <=> 3-Phospho-D-glycerate (R01518, EC 5.4.2.12). Catalysed by 2,3-bisphosphoglycerate-independent phosphoglycerate mutase: TEF_03405.

## Modules complete in this genome
  Serine biosynthesis, glycerate-3P => serine (M00020)
  Ectoine biosynthesis, aspartate => ectoine (M00033)
  Cysteine biosynthesis, homocysteine + serine => cysteine (M00338)
  Threonine biosynthesis, aspartate => homoserine => threonine (M00018)
  Betaine biosynthesis, choline => betaine (M00555)
  Glycine cleavage system (M00621)
